Organism: Vibrio albus. Proteins placed by automatic annotation (unreviewed entries).

Member: molybdopterin synthase (EC 2.8.1.12). Genes: DI392_03840 (A0A2U3BBZ8)
  2 [molybdopterin-synthase sulfur-carrier protein]-C-terminal-Gly-aminoethanethioate + cyclic pyranopterin phosphate + H2O = molybdopterin + 2 [molybdopterin-synthase sulfur-carrier protein]-C-terminal Gly-Gly + 2 H(+) [RHEA:26333]
Member: molybdopterin molybdotransferase (EC 2.10.1.1). Genes: DI392_18220 (A0A2U3B582)
  adenylyl-molybdopterin + molybdate = Mo-molybdopterin + AMP + H(+) [RHEA:35047]
Member: GTP 3',8-cyclase (EC 4.1.99.22). Genes: moaA (DI392_03860, A0A2U3BD21)
  GTP + AH2 + S-adenosyl-L-methionine = (8S)-3',8-cyclo-7,8-dihydroguanosine 5'-triphosphate + 5'-deoxyadenosine + L-methionine + A + H(+) [RHEA:49576]
Member: cyclic pyranopterin monophosphate synthase (EC 4.6.1.17). Genes: moaC (DI392_03850, A0A2U3BBT2)
  (8S)-3',8-cyclo-7,8-dihydroguanosine 5'-triphosphate = cyclic pyranopterin phosphate + diphosphate [RHEA:49580]
Other members. Genes: moaB (DI392_03855, A0A2U3BBV2), moaD (DI392_03845, A0A2U3BBZ1)

Pathway: molybdopterin biosynthesis (cofactor biosynthesis) in Vibrio albus.
